L-methionine biosynthesis via de novo pathway in Novacetimonas maltaceti

Class: Amino-acid biosynthesis. Proteins placed by automatic annotation (unreviewed entries).

Sub-pathway: L-homocysteine from O-succinyl-L-homoserine
Step 1 of 1. Genes: metZ (KMAL_26240, A0A2S3VYQ2)
  O-succinyl-L-homoserine + hydrogen sulfide = L-homocysteine + succinate [RHEA:27826]

Sub-pathway: L-homoserine from L-aspartate
Step 1 of 3: aspartate kinase (EC 2.7.2.4). Genes: ask (KMAL_01460, A0A2S3W5V1)
  L-aspartate + ATP = 4-phospho-L-aspartate + ADP [RHEA:23776]
Step 2 of 3: aspartate-semialdehyde dehydrogenase (EC 1.2.1.11). Genes: asd2 (KMAL_27230, A0A2S3VYG2)
  L-aspartate 4-semialdehyde + phosphate + NADP(+) = 4-phospho-L-aspartate + NADPH + H(+) [RHEA:24284]

Sub-pathway: L-methionine from L-homocysteine (MetH route)
Step 1 of 1: methionine synthase (EC 2.1.1.13). Genes: metH (KMAL_23010, A0A2S3VZN3)
  (6S)-5-methyl-5,6,7,8-tetrahydrofolate + L-homocysteine = (6S)-5,6,7,8-tetrahydrofolate + L-methionine [RHEA:11172]

Sub-pathway: O-acetyl-L-homoserine from L-homoserine
Step 1 of 1: homoserine O-acetyltransferase (EC 2.3.1.31). Genes: metA (KMAL_07730, A0A2S3W4U7)
  L-homoserine + acetyl-CoA = O-acetyl-L-homoserine + CoA [RHEA:13701]

Not placed at a step:
Other members. Genes: hom (KMAL_06600, A0A2S3W565)
